Organism: Wenzhouxiangella limi. Proteins placed by automatic annotation (unreviewed entries).

Sub-pathway: UDP from UMP (UMPK route)
Step 1 of 1: UMP kinase (EC 2.7.4.22). Genes: pyrH (G3I74_04280, A0A845UXJ4)
  UMP + ATP = UDP + ADP [RHEA:24400]

Sub-pathway: CTP from UDP
Step 2 of 2: CTP synthase (glutamine hydrolyzing) (EC 6.3.4.2). Genes: pyrG (G3I74_04175, A0A845V3X1)
  UTP + L-glutamine + ATP + H2O = CTP + L-glutamate + ADP + phosphate + 2 H(+) [RHEA:26426]
  UTP + NH4(+) + ATP = CTP + ADP + phosphate + 2 H(+) [RHEA:16597]
  L-glutamine + H2O = L-glutamate + NH4(+) [RHEA:15889]

Pathway: CTP biosynthesis via de novo pathway (pyrimidine metabolism) in Wenzhouxiangella limi.
